One subsystem of EMBL GEMs Oceanobacter kriegii DSM 6294, a genome-scale metabolic model of Oceanobacter kriegii DSM 6294: 24 reactions and 3 genes.
The model file names no subsystems; reactions are grouped by the subsystem or pathway that their identifiers have in BiGG, VMH, KEGG or MetaCyc, so a group may be only a fragment of its pathway.

- (R)-3-Hydroxydecanoyl-[acyl-carrier protein] + CoA <=> Acyl carrier protein + (R)-Hydroxydecanoyl-CoA in the cytosol. 3 Hydroxyacyl ACPCoA Transacylase, no gene assigned.
- (R)-3-Hydroxydodecanoyl-[acyl-carrier protein] + CoA <=> Acyl carrier protein + (R)-3-Hydroxydodecanoyl-CoA in the cytosol. 3 Hydroxyacyl ACPCoA Transacylase, no gene assigned.
- (R)-3-Hydroxytetradecanoyl-[acyl-carrier protein] + CoA <=> Acyl carrier protein + (R)-3-hydroxytetradecanoyl-coa in the cytosol. 3 Hydroxyacyl ACPCoA Transacylase, no gene assigned.
- (R)-3-Hydroxyhexanoyl-[acyl-carrier protein] + CoA <=> Acyl carrier protein + (R)-Hydroxyhexanoyl-CoA in the cytosol. 3 Hydroxyacyl ACPCoA Transacylase, no gene assigned.
- (R)-3-Hydroxyoctanoyl-[acyl-carrier protein] + CoA <=> Acyl carrier protein + (R)-Hydroxyoctanoyl-CoA in the cytosol. 3 Hydroxyacyl ACPCoA Transacylase, no gene assigned.
- (R)-Hydroxyoctanoyl-CoA + Medium-chain length Polyhydroxyalkanoate growing. => CoA + C8:0-Medium-chain length Polyhydroxyalkanoate. in the cytosol. PHAPC80, encoded by WP_028292737.1.
- CoA + C8:0-Medium-chain length Polyhydroxyalkanoate. => (R)-Hydroxyoctanoyl-CoA + Medium-chain length Polyhydroxyalkanoate growing. in the cytosol. DPHAPC80, encoded by WP_084644943.1.
- 3-Oxooctanoyl-CoA + H+ + NADPH <=> NADP+ + (R)-Hydroxyoctanoyl-CoA in the cytosol. 3R  3 Hydroxyacyl CoANADP oxidoreductase (EC 1.1.1.36), encoded by WP_028292418.1.
- (R)-Hydroxydecanoyl-CoA + Medium-chain length Polyhydroxyalkanoate growing. => CoA + C10:0-Medium-chain length Polyhydroxyalkanoate. in the cytosol. PHAPC100, encoded by WP_028292737.1.
- CoA + C10:0-Medium-chain length Polyhydroxyalkanoate. => (R)-Hydroxydecanoyl-CoA + Medium-chain length Polyhydroxyalkanoate growing. in the cytosol. DPHAPC100, encoded by WP_084644943.1.
- 3-Oxodecanoyl-CoA + H+ + NADPH <=> NADP+ + (R)-Hydroxydecanoyl-CoA in the cytosol. 3R  3 Hydroxyacyl CoANADP oxidoreductase (EC 1.1.1.36), encoded by WP_028292418.1.
- (R)-3-Hydroxydodecanoyl-CoA + Medium-chain length Polyhydroxyalkanoate growing. => CoA + C12:0-Medium-chain length Polyhydroxyalkanoate. in the cytosol. PHAPC120, encoded by WP_028292737.1.
- CoA + C12:0-Medium-chain length Polyhydroxyalkanoate. => (R)-3-Hydroxydodecanoyl-CoA + Medium-chain length Polyhydroxyalkanoate growing. in the cytosol. DPHAPC120, encoded by WP_084644943.1.
- 3-Oxododecanoyl-CoA + H+ + NADPH <=> NADP+ + (R)-3-Hydroxydodecanoyl-CoA in the cytosol. R  Hydroxyacyl CoANADP oxidoreductase, encoded by WP_028292418.1.
- (R)-Hydroxydodecanoyl-5-en-CoA + Medium-chain length Polyhydroxyalkanoate growing. => CoA + C12:1-Medium-chain length Polyhydroxyalkanoate. in the cytosol. PHAPC121, encoded by WP_028292737.1.
- CoA + C12:1-Medium-chain length Polyhydroxyalkanoate. => (R)-Hydroxydodecanoyl-5-en-CoA + Medium-chain length Polyhydroxyalkanoate growing. in the cytosol. DPHAPC121, encoded by WP_084644943.1.
- (R)-3-hydroxytetradecanoyl-coa + Medium-chain length Polyhydroxyalkanoate growing. => CoA + C14:0-Medium-chain length Polyhydroxyalkanoate. in the cytosol. PHAPC140, encoded by WP_028292737.1.
- CoA + C14:0-Medium-chain length Polyhydroxyalkanoate. => (R)-3-hydroxytetradecanoyl-coa + Medium-chain length Polyhydroxyalkanoate growing. in the cytosol. DPHAPC140, encoded by WP_084644943.1.
- 3-Oxotetradecanoyl-CoA + H+ + NADPH <=> NADP+ + (R)-3-hydroxytetradecanoyl-coa in the cytosol. 3R  3 Hydroxyacyl CoANADP oxidoreductase (EC 1.1.1.36), encoded by WP_028292418.1.
- (R)-3-hydroxy-cis-myristol-7-eoyl-CoA + Medium-chain length Polyhydroxyalkanoate growing. => CoA + C14:1-Medium-chain length Polyhydroxyalkanoate. in the cytosol. PHAPC141, encoded by WP_028292737.1.
- CoA + C14:1-Medium-chain length Polyhydroxyalkanoate. => (R)-3-hydroxy-cis-myristol-7-eoyl-CoA + Medium-chain length Polyhydroxyalkanoate growing. in the cytosol. DPHAPC141, encoded by WP_084644943.1.
- (R)-Hydroxyhexanoyl-CoA + Medium-chain length Polyhydroxyalkanoate growing. => CoA + C6:0-Medium-chain length Polyhydroxyalkanoate in the cytosol. PHAPC60, encoded by WP_028292737.1.
- CoA + C6:0-Medium-chain length Polyhydroxyalkanoate => (R)-Hydroxyhexanoyl-CoA + Medium-chain length Polyhydroxyalkanoate growing. in the cytosol. DPHAPC60, encoded by WP_084644943.1.
- 3-Oxohexanoyl-CoA + H+ + NADPH <=> NADP+ + (R)-Hydroxyhexanoyl-CoA in the cytosol. 3R  3 Hydroxyacyl CoANADP oxidoreductase (EC 1.1.1.36), encoded by WP_028292418.1.

Genes: WP_084644943.1, WP_028292737.1, WP_028292418.1

Subsystem: PHAs Metabolism